One subsystem of EMBL GEMs Bacillus patagoniensis DSM 16117, a genome-scale metabolic model of Bacillus patagoniensis DSM 16117: 26 reactions and 12 genes.
The model file names no subsystems; reactions are grouped by the subsystem or pathway that their identifiers have in BiGG, VMH, KEGG or MetaCyc, so a group may be only a fragment of its pathway.

reaction | equation | compartment | EC | gene rule | PMID
L-alanyl-gamma-L-glutamate peptidase | L-alanine-L-glutamate + H2O -> L-Alanine + L-Glutamate | cytosol | 3.4.13.18 | WP_078391314.1 | -
Murein D,D-endopeptidase (murein5px4p) (periplasm) | H2O + Two disacharide linked murein units, pentapeptide crosslinked tetrapeptide (A2pm->D-ala) (middle of chain) -> Two linked disacharide pentapeptide and tetrapeptide murein units (uncrosslinked, middle of chain) | periplasm | - | WP_078395609.1 | -
Murein D,D-endopeptidase (murein4px4px4p) (periplasm) | H2O + Three disacharide linked murein units (tetrapeptide crosslinked tetrapeptide (A2pm->D-ala) & tetrapeptide corsslinked tetrapeptide (A2pm->D-ala)) (middle of chain) -> Three disacharide linked murein units (tetrapeptide crosslinked tetrapeptide (A2pm->D-ala), one uncrosslinked tetrapaptide) (middle of chain) | periplasm | - | WP_078395609.1 | -
Murein lytic transglycosylase (murein4px4p4p) (periplasm) | Three disacharide linked murein units (tetrapeptide crosslinked tetrapeptide (A2pm->D-ala), one uncrosslinked tetrapaptide) (middle of chain) -> N-Acetyl-D-glucosamine(anhydrous)N-Acetylmuramyl-tetrapeptide + Two disacharide linked murein units, tetrapeptide corsslinked tetrapeptide (A2pm->D-ala) (middle of chain) | periplasm | - | WP_078395430.1 | -
N-Acetyl-D-glucosamine(anhydrous)N-Acetylmuramyl-tetrapeptide amidase (periplasm) | N-Acetyl-D-glucosamine(anhydrous)N-Acetylmuramyl-tetrapeptide + H2O -> L-alanine-D-glutamate-meso-2,6-diaminoheptanedioate-D-alanine + N-Acetyl-D-glucosamine(anhydrous)N-Acetylmuramic acid | periplasm | - | WP_078391018.1 | -
Tetrapeptide (LalaDgluMdapDala) transport via ABC system (periplasm) | ATP [cytosol] + H2O [cytosol] + L-alanine-D-glutamate-meso-2,6-diaminoheptanedioate-D-alanine [periplasm] -> L-alanine-D-glutamate-meso-2,6-diaminoheptanedioate-D-alanine [cytosol] + ADP [cytosol] + H+ [cytosol] + Phosphate [cytosol] | several | - | - | -
Tetrapeptide L,D-carboxypeptidase | L-alanine-D-glutamate-meso-2,6-diaminoheptanedioate-D-alanine + H2O -> L-alanine-D-glutamate-meso-2,6-diaminoheptanedioate + D-Alanine | cytosol | - | WP_078395518.1 | -
UDP-N-acetylmuramate:L-alanyl-gamma-D-glutamyl-meso-diaminopimelate ligase | L-alanine-D-glutamate-meso-2,6-diaminoheptanedioate + ATP + UDP-N-acetylmuramate -> ADP + H+ + Phosphate + UDP-N-acetylmuramoyl-L-alanyl-D-gamma-glutamyl-meso-2,6-diaminopimelate | cytosol | - | - | -
GlcNAc-anhMurNAc tetrapeptide transport in via proton symport (periplasm) | N-Acetyl-D-glucosamine(anhydrous)N-Acetylmuramyl-tetrapeptide [periplasm] + H+ [periplasm] -> N-Acetyl-D-glucosamine(anhydrous)N-Acetylmuramyl-tetrapeptide [cytosol] + H+ [cytosol] | several | - | - | -
N-Acetyl-D-glucosamine(anhydrous)N-Acetylmuramyl-tetrapeptide amidase | N-Acetyl-D-glucosamine(anhydrous)N-Acetylmuramyl-tetrapeptide + H2O -> L-alanine-D-glutamate-meso-2,6-diaminoheptanedioate-D-alanine + N-Acetyl-D-glucosamine(anhydrous)N-Acetylmuramic acid | cytosol | - | WP_078391018.1 | -
N-Acetyl-D-glucosamine(anhydrous)N-Acetylmuramyl beta -1,4-N-acetylglucosaminidase | N-Acetyl-D-glucosamine(anhydrous)N-Acetylmuramic acid + H2O -> N-Acetyl-D-glucosamine + 1,6-anhydrous-N-Acetylmuramate | cytosol | - | WP_078392264.1 | -
N-acetylglucosamine kinase | N-Acetyl-D-glucosamine + ATP -> N-Acetyl-D-glucosamine 6-phosphate + ADP + H+ | cytosol | 2.7.1.59 | - | -
1,6-anhydrous-N-Acetylmuramate kinase | 1,6-anhydrous-N-Acetylmuramate + ATP + H2O -> N-acetylmuramate 6-phosphate + ADP + H+ | cytosol | - | WP_078395729.1 | -
N-Acetyl-D-glucosamine(anhydrous)N-Acetylmuramyl-tetrapeptide L,D-carboxypeptidase | N-Acetyl-D-glucosamine(anhydrous)N-Acetylmuramyl-tetrapeptide + H2O -> D-Alanine + N-Acetyl-D-glucosamine(anhydrous)N-Acetylmuramyl-tripeptide | cytosol | - | WP_078395518.1 | -
N-Acetyl-D-glucosamine(anhydrous)N-Acetylmuramyl-tripeptide amidase | N-Acetyl-D-glucosamine(anhydrous)N-Acetylmuramyl-tripeptide + H2O -> L-alanine-D-glutamate-meso-2,6-diaminoheptanedioate + N-Acetyl-D-glucosamine(anhydrous)N-Acetylmuramic acid | cytosol | - | WP_078391018.1 | -
N-Acetyl-D-glucosamine(anhydrous)N-Acetylmuramyl-tripeptide beta -1,4-N-acetylglucosaminidase | N-Acetyl-D-glucosamine(anhydrous)N-Acetylmuramyl-tripeptide + H2O -> N-Acetyl-D-glucosamine + 1,6-anhydrous-N-Acetylmuramyl-tripeptide | cytosol | - | WP_078392264.1 | -
Anhydrous-N-Acetylmuramyl-tripeptide amidase | 1,6-anhydrous-N-Acetylmuramyl-tripeptide + H2O -> L-alanine-D-glutamate-meso-2,6-diaminoheptanedioate + 1,6-anhydrous-N-Acetylmuramate | cytosol | - | WP_078391018.1 | -
N-Acetyl-D-glucosamine(anhydrous)N-Acetylmuramyl-tetrapeptide beta -1,4-N-acetylglucosaminidase | N-Acetyl-D-glucosamine(anhydrous)N-Acetylmuramyl-tetrapeptide + H2O -> N-Acetyl-D-glucosamine + 1,6-anhydrous-N-Acetylmuramyl-tetrapeptide | cytosol | - | WP_078392264.1 | -
Anhydrous-N-Acetylmuramyl-tetrapeptide amidase | 1,6-anhydrous-N-Acetylmuramyl-tetrapeptide + H2O -> L-alanine-D-glutamate-meso-2,6-diaminoheptanedioate-D-alanine + 1,6-anhydrous-N-Acetylmuramate | cytosol | - | WP_078391018.1 | -
Anhydrous-N-Acetylmuramyl-tetrapeptide L,D-carboxypeptidase | 1,6-anhydrous-N-Acetylmuramyl-tetrapeptide + H2O -> D-Alanine + 1,6-anhydrous-N-Acetylmuramyl-tripeptide | cytosol | - | WP_078395518.1 | -
Murein D,D-endopeptidase (murein4px4p) (periplasm) | H2O + Two disacharide linked murein units, tetrapeptide corsslinked tetrapeptide (A2pm->D-ala) (middle of chain) -> Two linked disacharide tetrapeptide murein units (uncrosslinked, middle of chain) | periplasm | - | WP_078395609.1 | -
Murein lytic transglycosylase (murein4p4p) (periplasm) | Two linked disacharide tetrapeptide murein units (uncrosslinked, middle of chain) -> 2 N-Acetyl-D-glucosamine(anhydrous)N-Acetylmuramyl-tetrapeptide | periplasm | - | WP_078395430.1 | -
Murein L,D-endopeptidase (murein5px3p) (periplasm) | H2O + Two disacharide linked murein units, pentapeptide corsslinked tripeptide (A2pm->A2pm) (middle of chain) -> Two linked disacharide pentapeptide and tripeptide murein units (uncrosslinked, middle of chain) | periplasm | - | WP_078391447.1 or WP_078391459.1 or WP_078391950.1 or WP_078392074.1 or WP_078393443.1 | -
Murein lytic transglycosylase (murein4p3p) (periplasm) | Two linked disacharide tetrapeptide and tripeptide murein units (uncrosslinked, middle of chain) -> N-Acetyl-D-glucosamine(anhydrous)N-Acetylmuramyl-tripeptide + N-Acetyl-D-glucosamine(anhydrous)N-Acetylmuramyl-tetrapeptide | periplasm | - | WP_078395430.1 | -
N-Acetyl-D-glucosamine(anhydrous)N-Acetylmuramyl-tripeptide amidase (periplasm) | N-Acetyl-D-glucosamine(anhydrous)N-Acetylmuramyl-tripeptide + H2O -> L-alanine-D-glutamate-meso-2,6-diaminoheptanedioate + N-Acetyl-D-glucosamine(anhydrous)N-Acetylmuramic acid | periplasm | - | WP_078391018.1 | -
Tripeptide (LalaDgluMdap) transport via ABC system (periplasm) | ATP [cytosol] + H2O [cytosol] + L-alanine-D-glutamate-meso-2,6-diaminoheptanedioate [periplasm] -> L-alanine-D-glutamate-meso-2,6-diaminoheptanedioate [cytosol] + ADP [cytosol] + H+ [cytosol] + Phosphate [cytosol] | several | - | - | -

Genes: WP_078395518.1, WP_078391018.1, WP_078392264.1, WP_078395729.1, WP_078391314.1, WP_078395609.1, WP_078391447.1, WP_078391459.1, WP_078391950.1, WP_078392074.1, WP_078393443.1, WP_078395430.1

Subsystem: Murein Recycling